Photosynthesis > photophosphorylation > chlororespiration > NADH dehydrogenase-like (NDH) complex > assembly and maintenance > assembly factor (CRR41)
Acer truncatum, MapMan bin assignment (PLAZA 5.0)

Identifier: 1.1.8.1.6.8
Parent bin: Photosynthesis > photophosphorylation > chlororespiration > NADH dehydrogenase-like (NDH) complex > assembly and maintenance

Genes assigned to this bin (1):
- Atru.BG.150.p
